# Colorectal cancer - Phodopus roborovskii (desert hamster)
KEGG pathway prob05210
Organism: Phodopus roborovskii (desert hamster) (Eukaryotes > Animals > Mammals > Rodents)
Derived from the reference map by orthology, which does not show that the pathway is active here.
Class: Human Diseases > Cancer: specific types

[Interactions and regulation (reference wiring, genes placed by orthology)]
Key: -> activation, -| inhibition, => induced expression, =| repressed expression, --- binding, -+- dissociation, ..> indirect effect, -/- lost interaction, ... state change.
Gsk3b -/- Ctnnb1
Ctnnb1 -> Tcf7 group (Tcf7, Tcf7l1, Tcf7l2, Lef1)
Tcf7 group => Birc5; Myc; Ccnd1
Kras -> Pik3cd group (Pik3cd, Pik3ca, Pik3cb, Pik3r2, Pik3r1, Pik3r3); Braf/Raf1; Ralgds
Pik3cd group -> Akt3/Akt1/Akt2
Akt3/Akt1/Akt2 phosphorylates Gsk3b, Bad and Casp9
Braf/Raf1 phosphorylates Map2k1/Map2k2
Map2k1/Map2k2 phosphorylates Mapk1/Mapk3/127216731 [ERK]
Mapk1/Mapk3/127216731 [ERK] phosphorylates Jun, Fos and Myc
Myc => Ccnd1
Fos => Ccnd1
Jun => Ccnd1
Ralgds -> Rala/Ralb
Rala/Ralb -> Rac1 group (Rac1, Rac2, Rac3, Rhoa, 127213106 [RHOA], 127235572 [RHOA])
Rac1 group -> Mapk9/Mapk10/Mapk8
the complex of Tgfbr1 + Tgfbr2 -/- Smad2/Smad3
Smad2/Smad3 --- Smad4
Casp3 -> Dcc
Dcc -/- the complex of Casp9 + Appl1
the complex of Casp9 + Appl1 -/- Casp3
Bax -| Bcl2
Egf -> Egfr
Egfr -> Grb2
Egfr -> Pik3cd group (indirect effect)
Grb2 -> Sos1/Sos2
Sos1/Sos2 -> Hras/Kras/Nras
Hras/Kras/Nras -> Braf/Raf1
Braf/Raf1 -> Map2k1/Map2k2 (phosphorylation)
Map2k1/Map2k2 -> Mapk1/Mapk3/127216731 [ERK] (phosphorylation)
Pik3cd group -> Phosphatidylinositol-3,4,5-trisphosphate
Phosphatidylinositol-3,4,5-trisphosphate -> Akt3/Akt1/Akt2
Akt3/Akt1/Akt2 -> Mtor
Mtor -> Rps6kb1/Rps6kb2
Pmaip1 -| Bcl2
Bcl2l11 -| Bcl2
Bad -| Bcl2
Bbc3 -| Bcl2
Tp53/127231704 [TP53] -/- Cdkn1a; Gadd45b/Gadd45g/Gadd45a; Bax; Bak1; Ddb2; Polk
Tgfa -> Egfr
Ereg -> Egfr
Areg -> Egfr

[Genes]
Pik3cd (127213428): phosphatidylinositol 4,5-bisphosphate 3-kinase catalytic subunit delta isoform [K00922; EC 2.7.1.153]
Pik3ca (127223328): phosphatidylinositol 4,5-bisphosphate 3-kinase catalytic subunit alpha isoform isoform X1 [K00922; EC 2.7.1.153]
Pik3cb (127238024): phosphatidylinositol 4,5-bisphosphate 3-kinase catalytic subunit beta isoform [K00922; EC 2.7.1.153]
Apc2 (127216626): adenomatous polyposis coli protein 2 [K02085]
Apc (127235137): adenomatous polyposis coli protein isoform X1 [K02085]
Ctnnb1 (127235353): catenin beta-1 [K02105]
Axin1 (127219478): axin-1 isoform X1 [K02157]
Bad (127228773): bcl2-associated agonist of cell death isoform X1 [K02158]
Bax (127213848): apoptosis regulator BAX isoform X1 [K02159]
Bcl2 (127236284): apoptosis regulator Bcl-2 [K02161]
Casp3 (127220536): caspase-3 [K02187; EC 3.4.22.56]
Tcf7 (127219310): transcription factor 7 isoform X1 [K02620]
Pik3r2 (127217216): phosphatidylinositol 3-kinase regulatory subunit beta [K02649]
Pik3r1 (127220972): phosphatidylinositol 3-kinase regulatory subunit alpha [K02649]
Pik3r3 (127225197): phosphatidylinositol 3-kinase regulatory subunit gamma isoform X1 [K02649]
Hras (127228530): GTPase HRas [K02833]
Gsk3b (127227159): glycogen synthase kinase-3 beta isoform X1 [K03083; EC 2.7.11.26]
Sos1 (127217013): son of sevenless homolog 1 [K03099]
Sos2 (127230645): son of sevenless homolog 2 isoform X1 [K03099]
Polk (127221096): DNA polymerase kappa isoform X1 [K03511; EC 2.7.7.7]
Egf (127223042): pro-epidermal growth factor [K04357]
Egfr (127233970): epidermal growth factor receptor isoform X1 [K04361; EC 2.7.10.1]
Grb2 (127219174): growth factor receptor-bound protein 2 [K04364]
Braf (127214235): serine/threonine-protein kinase B-raf [K04365; EC 2.7.11.1]
Raf1 (127236205): RAF proto-oncogene serine/threonine-protein kinase isoform X1 [K04366; EC 2.7.11.1]
Map2k1 (127231875): dual specificity mitogen-activated protein kinase kinase 1 isoform X1 [K04368; EC 2.7.12.2]
Map2k2 (127216563): dual specificity mitogen-activated protein kinase kinase 2 [K04369; EC 2.7.12.2]
127216731: mitogen-activated protein kinase 1 [K04371; EC 2.7.11.24]
Mapk1 (127226948): mitogen-activated protein kinase 1 [K04371; EC 2.7.11.24]
Mapk3 (127228340): mitogen-activated protein kinase 3 isoform X1 [K04371; EC 2.7.11.24]
Myc (127235215): myc proto-oncogene protein [K04377]
Fos (127230991): protein c-Fos [K04379]
Axin2 (127218543): axin-2 [K04385]
Tgfbr2 (127234956): TGF-beta receptor type-2 isoform X1 [K04388; EC 2.7.11.30]
Rac1 (127237270): ras-related C3 botulinum toxin substrate 1 isoform X1 [K04392]
Casp9 (127213328): caspase-9 [K04399; EC 3.4.22.62]
Gadd45b (127216577): growth arrest and DNA damage-inducible protein GADD45 beta [K04402]
Gadd45g (127229237): growth arrest and DNA damage-inducible protein GADD45 gamma [K04402]
Gadd45a (127235581): growth arrest and DNA damage-inducible protein GADD45 alpha [K04402]
Mapk9 (127219360): mitogen-activated protein kinase 9 isoform X1 [K04440; EC 2.7.11.24]
Mapk10 (127232178): mitogen-activated protein kinase 10 isoform X1 [K04440; EC 2.7.11.24]
Mapk8 (127235390): mitogen-activated protein kinase 8 isoform X1 [K04440; EC 2.7.11.24]
Jun (127224952): transcription factor Jun [K04448]
Tp53 (127219059): cellular tumor antigen p53 isoform X1 [K04451]
127231704: cellular tumor antigen p53-like [K04451]
Akt3 (127223664): RAC-gamma serine/threonine-protein kinase isoform X1 [K04456; EC 2.7.11.1]
Akt1 (127231187): RAC-alpha serine/threonine-protein kinase [K04456; EC 2.7.11.1]
Akt2 (127239025): RAC-beta serine/threonine-protein kinase [K04456; EC 2.7.11.1]
Tcf7l1 (127235531): transcription factor 7-like 1 isoform X1 [K04490]
Tcf7l2 (127233545): transcription factor 7-like 2 isoform X1 [K04491]
Lef1 (127223025): lymphoid enhancer-binding factor 1 isoform X1 [K04492]
Smad2 (127234906): mothers against decapentaplegic homolog 2 [K04500]
Smad4 (127234354): mothers against decapentaplegic homolog 4 [K04501]
Ccnd1 (127228599): G1/S-specific cyclin-D1 [K04503]
127213106: Ras homolog gene family, member A [K04513]
127235572: Ras homolog gene family, member A [K04513]
Rhoa (127236589): transforming protein RhoA [K04513]
Tgfbr1 (127224670): TGF-beta receptor type-1 isoform X1 [K04674; EC 2.7.11.30]
Rps6kb1 (127224001): ribosomal protein S6 kinase beta-1 isoform X1 [K04688; EC 2.7.11.1]
Rps6kb2 (127228636): ribosomal protein S6 kinase beta-2 [K04688; EC 2.7.11.1]
Cdkn1a (127224199): cyclin-dependent kinase inhibitor 1 [K06625]
Dcc (127234313): deleted in colorectal carcinoma [K06765]
Mtor (127213510): serine/threonine-protein kinase mTOR [K07203; EC 2.7.11.1]
Kras (127213087): GTPase KRas isoform X1 [K07827]
Nras (127233129): GTPase NRas [K07828]
Rala (127229591): Ras-related protein Ral-A [K07834]
Ralb (127236373): Ras-related protein Ral-B [K07835]
Rac2 (127225755): ras-related C3 botulinum toxin substrate 2 [K07860]
Rac3 (127220446): ras-related C3 botulinum toxin substrate 3 [K07861]
Birc5 (127219827): baculoviral IAP repeat-containing protein 5 [K08731]
Ralgds (127222676): ral guanine nucleotide dissociation stimulator [K08732]
Appl1 (127216159): DCC-interacting protein 13 alpha [K08733]
Mlh1 (127235719): DNA mismatch repair protein MLH1 [K08734]
Msh2 (127214930): DNA mismatch repair protein MSH2 [K08735]
Msh3 (127221056): DNA mismatch repair protein MSH3 [K08736]
Msh6 (127214935): DNA mismatch repair protein MSH6 [K08737]
127222385: cytochrome c, testis-specific [K08738]
127231040: cytochrome c, somatic-like [K08738]
127231460: cytochrome c, somatic-like [K08738]
127235691: cytochrome c, somatic [K08738]
Tgfa (127214725): LOW QUALITY PROTEIN: protransforming growth factor alpha [K08774]
Areg (127232330): amphiregulin [K09782]
Ereg (127232443): epiregulin [K09784]
Pmaip1 (127234185): phorbol-12-myristate-13-acetate-induced protein 1 [K10131]
Bbc3 (127238352): Bcl-2-binding component 3 [K10132]
Ddb2 (127222248): DNA damage-binding protein 2 [K10140]
Tgfb1 (127238425): transforming growth factor beta-1 proprotein [K13375]
Tgfb2 (127223750): transforming growth factor beta-2 proprotein isoform X1 [K13376]
Tgfb3 (127230997): transforming growth factor beta-3 [K13377]
Bak1 (127224244): bcl-2 homologous antagonist/killer isoform X1 [K14021]
Bcl2l11 (127221472): Bcl-2-like protein 11 [K16341]
Smad3 (127231871): mothers against decapentaplegic homolog 3 [K23605]
